Pathway: Other glycan degradation - Vibrio ziniensis
KEGG pathway vzi00511
Organism: Vibrio ziniensis (Prokaryotes > Bacteria > other Gammaproteobacteria > Vibrio)
Derived from the reference map by orthology, which does not show that the pathway is active here.
Only part of this genome's gene assignments is listed here.
Class: Metabolism > Glycan biosynthesis and metabolism

Genes
  G5S32_07875: beta-galactosidase [K01190; EC 3.2.1.23]
